Organism: Chitinophaga agri. Proteins placed by automatic annotation (unreviewed entries).

Sub-pathway: L-homocysteine from O-succinyl-L-homoserine
Step 1 of 1. Genes: metZ (GWR21_04840, A0A6B9ZCU6)
  O-succinyl-L-homoserine + hydrogen sulfide = L-homocysteine + succinate [RHEA:27826]

Sub-pathway: L-homoserine from L-aspartate
Step 1 of 3: aspartate kinase (EC 2.7.2.4). Genes: GWR21_07650 (A0A6B9ZDS5), GWR21_13700 (A0A6B9ZFS6)
  L-aspartate + ATP = 4-phospho-L-aspartate + ADP [RHEA:23776]
Step 1 of 3: aspartate kinase (EC 2.7.2.4); homoserine dehydrogenase (EC 1.1.1.3). Genes: thrA (GWR21_07755, A0A6B9ZDU8)
  L-aspartate + ATP = 4-phospho-L-aspartate + ADP [RHEA:23776]
  L-homoserine + NAD(+) = L-aspartate 4-semialdehyde + NADH + H(+) [RHEA:15757]
  L-homoserine + NADP(+) = L-aspartate 4-semialdehyde + NADPH + H(+) [RHEA:15761]
Step 2 of 3: aspartate-semialdehyde dehydrogenase (EC 1.2.1.11). Genes: asd (GWR21_18320, A0A6B9ZG92)
  L-aspartate 4-semialdehyde + phosphate + NADP(+) = 4-phospho-L-aspartate + NADPH + H(+) [RHEA:24284]
Step 3 of 3: homoserine dehydrogenase (EC 1.1.1.3). Genes: GWR21_25260 (A0A6B9ZK54)
  L-homoserine + NADP(+) = L-aspartate 4-semialdehyde + NADPH + H(+) [RHEA:15761]

Sub-pathway: L-methionine from L-homocysteine (MetE route)
Step 1 of 1: 5-methyltetrahydropteroyltriglutamate--homocysteine S-methyltransferase (EC 2.1.1.14). Genes: metE (GWR21_11880, A0A6B9ZGN4)
  5-methyltetrahydropteroyltri-L-glutamate + L-homocysteine = tetrahydropteroyltri-L-glutamate + L-methionine [RHEA:21196]

Sub-pathway: L-methionine from L-homocysteine (MetH route)
Step 1 of 1: methionine synthase (EC 2.1.1.13). Genes: metH (GWR21_20020, A0A6B9ZL28)
  (6S)-5-methyl-5,6,7,8-tetrahydrofolate + L-homocysteine = (6S)-5,6,7,8-tetrahydrofolate + L-methionine [RHEA:11172]

Sub-pathway: O-acetyl-L-homoserine from L-homoserine
Step 1 of 1: homoserine O-acetyltransferase (EC 2.3.1.31). Genes: metX (GWR21_04850, A0A6B9ZA22)
  L-homoserine + acetyl-CoA = O-acetyl-L-homoserine + CoA [RHEA:13701]

Pathway: L-methionine biosynthesis via de novo pathway (amino-acid biosynthesis) in Chitinophaga agri.
